Pentose phosphate pathway in Pseudobutyrivibrio ruminis AD2017
Subsystem of AGORA2 Pseudobutyrivibrio ruminis AD2017, a genome-scale metabolic model of Pseudobutyrivibrio ruminis AD2017, version 2.01. It holds 17 reactions and 20 genes.
Reactions are grouped by the subsystem they have in other AGORA2 strains.

reaction | equation | compartment | EC | gene rule | PMID
Deoxyribokinase | ATP + 2-deoxy-D-ribose -> 2-deoxy-D-ribose 5-phosphate(2-) + ADP + H+ | cytoplasm | 2.7.1.15 | g.208698.CDS.1012 | -
2-Deoxy-D-ribose-5-phosphate acetaldehyde-lyase | 2-deoxy-D-ribose 5-phosphate(2-) <-> Acetaldehyde + Glyceraldehyde 3-phosphate | cytoplasm | 4.1.2.4 | g.208698.CDS.91 | -
2-dehydro-3-deoxy-D-gluconate-6-phosphate | 2-Dehydro-3-deoxy-D-gluconate 6-phosphate <-> Glyceraldehyde 3-phosphate + Pyruvate | cytoplasm | 4.1.2.14 | g.208698.CDS.1302 and g.208698.CDS.1302 | -
Transaldolase | Glyceraldehyde 3-phosphate + Sedoheptulose 7-phosphate <-> D-Erythrose 4-phosphate + D-Fructose 6-phosphate | cytoplasm | 2.2.1.2 | g.208698.CDS.65 | -
Sedoheptulose 1,7-bisphosphate D-glyceraldehyde-3-phosphate-lyase | Sedoheptulose 1,7-bisphosphate <-> Dihydroxyacetone phosphate + D-Erythrose 4-phosphate | cytoplasm | 4.1.2.13 | g.208698.CDS.1279 | -
Transketolase | D-Erythrose 4-phosphate + D-xylulose 5-phosphate(2-) <-> D-Fructose 6-phosphate + Glyceraldehyde 3-phosphate | cytoplasm | 2.2.1.1 | g.208698.CDS.1138 or g.208698.CDS.1725 | -
Transketolase | alpha-D-Ribose 5-phosphate + D-xylulose 5-phosphate(2-) <-> Glyceraldehyde 3-phosphate + Sedoheptulose 7-phosphate | cytoplasm | 2.2.1.1 | g.208698.CDS.1138 or g.208698.CDS.1725 | -
ATPSedoheptulose 7-phosphate 1-phosphotransferase | ATP + Sedoheptulose 7-phosphate -> ADP + H+ + Sedoheptulose 1,7-bisphosphate | cytoplasm | 2.7.1.11 | g.208698.CDS.773 or g.208698.CDS.2434 or g.208698.CDS.645 or g.208698.CDS.1253 | -
6-Phosphogluconolactonase | 6-phospho-D-glucono-1,5-lactone + H2O -> 6-Phospho-D-gluconate + H+ | cytoplasm | 3.1.1.31 | g.208698.CDS.613 | -
Ribokinase | ATP + D-ribose -> ADP + H+ + alpha-D-Ribose 5-phosphate | cytoplasm | 2.7.1.15 | g.208698.CDS.1012 | -
Phosphoribosylpyrophosphate Synthetase | ATP + alpha-D-Ribose 5-phosphate <-> AMP + H+ + 5-Phospho-alpha-D-ribose 1-diphosphate | cytoplasm | 2.7.6.1 | g.208698.CDS.1576 | -
Ribose-5-Phosphate Isomerase | alpha-D-Ribose 5-phosphate <-> D-ribulose 5-phosphate(2-) | cytoplasm | 5.3.1.6 | g.208698.CDS.1030 or g.208698.CDS.258 | -
Ribulose 5-Phosphate 3-Epimerase | D-ribulose 5-phosphate(2-) <-> D-xylulose 5-phosphate(2-) | cytoplasm | 5.1.3.1 | g.208698.CDS.311 or g.208698.CDS.967 | -
D-Xylulose 5-phosphate D-glyceraldehyde-3-phosphate-lyase | phosphate + D-xylulose 5-phosphate(2-) -> Acetyl phosphate + Glyceraldehyde 3-phosphate + H2O | cytoplasm | 4.1.2.22 | g.208698.CDS.2069 | -
D-Ribulokinase | ATP + D-ribulose -> ADP + H+ + D-ribulose 5-phosphate(2-) | cytoplasm | 2.7.1.47 | g.208698.CDS.71 | -
L-ribulokinase (L-ribulose) | ATP + L-Ribulose -> ADP + H+ + L-Ribulose 5-phosphate | cytoplasm | 2.7.1.16 | g.208698.CDS.71 | -
Xylulokinase | ATP + D-xylulose -> ADP + H+ + D-xylulose 5-phosphate(2-) | cytoplasm | 2.7.1.17 | g.208698.CDS.1599 | -

Genes: g.208698.CDS.1012, g.208698.CDS.91, g.208698.CDS.1302, g.208698.CDS.1279, g.208698.CDS.773, g.208698.CDS.2434, g.208698.CDS.645, g.208698.CDS.1253, g.208698.CDS.613, g.208698.CDS.1576, g.208698.CDS.71, g.208698.CDS.311, g.208698.CDS.967, g.208698.CDS.1030, g.208698.CDS.258, g.208698.CDS.65, g.208698.CDS.1138, g.208698.CDS.1725, g.208698.CDS.2069, g.208698.CDS.1599